One subsystem of AGORA2 Klebsiella aerogenes G7, a genome-scale metabolic model of Klebsiella aerogenes G7, version 2.01: 9 reactions and 10 genes.
Reactions are grouped by the subsystem they have in other AGORA2 strains.

1. Acetyl Coenzyme A C-Acetyltransferase, EC 2.3.1.9
   2 Acetyl-CoA ⇌ Acetoacetyl-CoA + CoA  (cytoplasm)
   Genes: Klebsiella_aerogenes_G7__.RAST.CDS.115 or Klebsiella_aerogenes_G7__.RAST.CDS.1813 or Klebsiella_aerogenes_G7__.RAST.CDS.3886 or Klebsiella_aerogenes_G7__.RAST.CDS.1813 or Klebsiella_aerogenes_G7__.RAST.CDS.115 or Klebsiella_aerogenes_G7__.RAST.CDS.1681 or Klebsiella_aerogenes_G7__.RAST.CDS.1221 or Klebsiella_aerogenes_G7__.RAST.CDS.3886

2. anthranilate synthase, EC 4.1.3.27
   chorismate + L-glutamine → anthranilate + L-glutamate + H+ + Pyruvate  (cytoplasm)
   Genes: Klebsiella_aerogenes_G7__.RAST.CDS.1020 and Klebsiella_aerogenes_G7__.RAST.CDS.1021

3. anthranilate phosphoribosyltransferase, EC 2.4.2.18
   anthranilate + 5-Phospho-alpha-D-ribose 1-diphosphate → Diphosphate + N-(5-Phospho-D-ribosyl)anthranilate  (cytoplasm)
   Genes: Klebsiella_aerogenes_G7__.RAST.CDS.1020

4. phosphoribosylanthranilate isomerase, EC 5.3.1.24
   N-(5-Phospho-D-ribosyl)anthranilate ⇌ 1-(2-Carboxyphenylamino)-1-deoxy-D-ribulose 5-phosphate  (cytoplasm)
   Genes: Klebsiella_aerogenes_G7__.RAST.CDS.1019

5. indole-3-glycerol-phosphate synthase, EC 4.1.1.48
   1-(2-Carboxyphenylamino)-1-deoxy-D-ribulose 5-phosphate + H+ → C-(3-Indolyl)-glycerol 3-phosphate + CO2 + H2O  (cytoplasm)
   Genes: Klebsiella_aerogenes_G7__.RAST.CDS.1019

6. tryptophan synthase (indoleglycerol phosphate), EC 4.2.1.20
   C-(3-Indolyl)-glycerol 3-phosphate + L-serine → Glyceraldehyde 3-phosphate + H2O + L-tryptophan  (cytoplasm)
   Genes: Klebsiella_aerogenes_G7__.RAST.CDS.1018 and Klebsiella_aerogenes_G7__.RAST.CDS.1017

7. (1S,2R)-1-C-(indol-3-yl)glycerol 3-phosphate, EC 4.2.1.20
   C-(3-Indolyl)-glycerol 3-phosphate ⇌ Glyceraldehyde 3-phosphate + Indole  (cytoplasm)
   Genes: Klebsiella_aerogenes_G7__.RAST.CDS.1017 and Klebsiella_aerogenes_G7__.RAST.CDS.1018

8. tryptophan synthase (indole), EC 4.2.1.122, 4.2.1.20
   Indole + L-serine → H2O + L-tryptophan  (cytoplasm)
   Genes: Klebsiella_aerogenes_G7__.RAST.CDS.1018 and Klebsiella_aerogenes_G7__.RAST.CDS.1017

9. anthranilate synthase 2, EC 4.1.3.27
   chorismate + Ammonium → anthranilate + H2O + H+ + Pyruvate  (cytoplasm)
   Genes: Klebsiella_aerogenes_G7__.RAST.CDS.1021 and Klebsiella_aerogenes_G7__.RAST.CDS.1020

Genes: Klebsiella_aerogenes_G7__.RAST.CDS.115, Klebsiella_aerogenes_G7__.RAST.CDS.1813, Klebsiella_aerogenes_G7__.RAST.CDS.3886, Klebsiella_aerogenes_G7__.RAST.CDS.1681, Klebsiella_aerogenes_G7__.RAST.CDS.1221, Klebsiella_aerogenes_G7__.RAST.CDS.1020, Klebsiella_aerogenes_G7__.RAST.CDS.1021, Klebsiella_aerogenes_G7__.RAST.CDS.1019, Klebsiella_aerogenes_G7__.RAST.CDS.1018, Klebsiella_aerogenes_G7__.RAST.CDS.1017

Subsystem: Tryptophan metabolism